Organism: Nesterenkonia natronophila. Proteins placed by automatic annotation (unreviewed entries).

Sub-pathway: 7,8-dihydroneopterin triphosphate from GTP
Step 1 of 1: GTP cyclohydrolase I (EC 3.5.4.16). Genes: folE (D3250_05560, A0A3A4FBM8)
  GTP + H2O = 7,8-dihydroneopterin 3'-triphosphate + formate + H(+) [RHEA:17473]

Pathway: 7,8-dihydroneopterin triphosphate biosynthesis (cofactor biosynthesis) in Nesterenkonia natronophila.
